Pyridoxal 5'-phosphate biosynthesis in Cloacibacillus porcorum

Class: Cofactor biosynthesis. Proteins placed by automatic annotation (unreviewed entries).

Member: pyridoxal 5'-phosphate synthase (glutamine hydrolyzing) (EC 4.3.3.6). Genes: pdxS (BED41_13210, A0A1B2I7M0)
  aldehydo-D-ribose 5-phosphate + D-glyceraldehyde 3-phosphate + L-glutamine = pyridoxal 5'-phosphate + L-glutamate + phosphate + 3 H2O + H(+) [RHEA:31507]
Member: pyridoxal 5'-phosphate synthase (glutamine hydrolyzing) (EC 4.3.3.6); glutaminase (EC 3.5.1.2). Genes: pdxT (BED41_13205, A0A1B2I7M5)
  aldehydo-D-ribose 5-phosphate + D-glyceraldehyde 3-phosphate + L-glutamine = pyridoxal 5'-phosphate + L-glutamate + phosphate + 3 H2O + H(+) [RHEA:31507]
  L-glutamine + H2O = L-glutamate + NH4(+) [RHEA:15889]
